A KEGG organism pathway
Organism: Phyllopteryx taeniolatus (common seadragon) (Eukaryotes > Animals > Fishes > other Teleostei)
The steps and any description are KEGG's general ones. This genome's genes are matched to them by orthology.

[Interactions and regulation (reference wiring, genes placed by orthology)]
- The complex of atrip + atr phosphorylates fancm, fanca, fancg and fanci.
- fancm binds faap24 and cenps/cenpx.
- faap24 binds telo2.
- telo2 activates atr.
- atr phosphorylates 133469469 [BRCA1].
- The complex of usp1 + 133488697 [WDR48] inhibits fancl.
- The complex of fancm + fancg + fancl + faap100 + fanca + fancb + ube2t + cenps/cenpx + fancc + faap24 + hes4/hes1/133488901 [HES1] + fance + fancf ubiquitinates fanci and fancd2.
- fancd2 activates 133482260 [BRCA2] and fan1.
- 133482260 [BRCA2] activates rad51.
- fan1 activates the complex of mlh1 + pms2.
- The complex of blm + rmi1 + rmi2 + top3a/top3b binds fancm and rpa1 group (rpa1, rpa2, rpa3, 133466750 [RFA1]).
- brip1 binds the complex of palb2 + 133482260 [BRCA2].
- brip1 activates the complex of mlh1 + pms2.
- The complex of palb2 + 133482260 [BRCA2] activates rad51c.

[Genes]
- rev3l (133468219): DNA polymerase zeta catalytic subunit isoform X1 [K02350; EC 2.7.7.7]
- top3a (133466109): DNA topoisomerase 3-alpha [K03165; EC 5.6.2.1]
- top3b (133473445): DNA topoisomerase 3-beta-1 isoform X1 [K03165; EC 5.6.2.1]
- polh (133485631): DNA polymerase eta [K03509; EC 2.7.7.7]
- poli (133474886): DNA polymerase iota isoform X1 [K03510; EC 2.7.7.7]
- polk (133475338): DNA polymerase kappa isoform X1 [K03511; EC 2.7.7.7]
- rev1 (133487171): DNA repair protein REV1 [K03515; EC 2.7.7.-]
- rad51 (133467945): DNA repair protein RAD51 homolog 1 [K04482]
- hes4 (133475510): hairy and enhancer of split 1 [K06054]
- hes1 (133481119): hairy and enhancer of split 1 [K06054]
- 133488901: hairy and enhancer of split 1 [K06054]
- atr (133488349): serine/threonine-protein kinase ATR isoform X1 [K06640; EC 2.7.11.1]
- 133466750: replication factor A1 [K07466]
- rpa1 (133482677): replication factor A1 [K07466]
- mlh1 (133485349): DNA mismatch repair protein MLH1 [K08734]
- 133482260: LOW QUALITY PROTEIN: breast cancer type 2 susceptibility protein homolog [K08775]
- mus81 (133472720): crossover junction endonuclease MUS81 [K08991; EC 3.1.22.-]
- slx4 (133476281): structure-specific endonuclease subunit SLX4 isoform X1 [K10484]
- 133469469: LOW QUALITY PROTEIN: breast cancer type 1 susceptibility protein homolog [K10605; EC 2.3.2.27]
- fancl (133485458): E3 ubiquitin-protein ligase FANCL [K10606; EC 2.3.2.27]
- rpa2 (133479936): replication factor A2 [K10739]
- rpa3 (133471055): replication factor A3 [K10740]
- ercc4 (133468913): DNA excision repair protein ERCC-4 [K10848; EC 3.1.-.-]
- ercc1 (133486936): DNA excision repair protein ERCC-1 [K10849]
- pms2 (133468896): DNA mismatch repair protein PMS2 [K10858]
- rad51c (133484787): RAD51-like protein 2 [K10870]
- fanca (133477634): fanconi anemia group A protein [K10888]
- fancb (133486341): fanconi anemia group B protein [K10889]
- fancc (133475250): fanconi anemia group C protein [K10890]
- fancd2 (133483421): fanconi anemia group D2 protein [K10891]
- fance (133490282): fanconi anemia group E protein [K10892]
- fancf (133478530): fanconi anemia group F protein [K10893]
- fancg (133475372): fanconi anemia group G protein [K10894]
- fanci (133477876): fanconi anemia group I protein [K10895]
- fancm (133488174): fanconi anemia group M protein [K10896]
- palb2 (133476642): partner and localizer of BRCA2 [K10897]
- faap24 (133478749): fanconi anemia-associated protein [K10898]
- blm (133478344): recQ-like DNA helicase BLM isoform X1 [K10901; EC 5.6.2.4]
- atrip (133483651): ATR interacting protein [K10905]
- rmi1 (133475298): RecQ-mediated genome instability protein 1 [K10990]
- faap100 (133469367): fanconi anemia core complex 100 kDa subunit [K10993]
- telo2 (133468869): telomere length regulation protein [K11137]
- cenps (133483004): centromere protein S [K11511]
- usp1 (133481110): ubiquitin carboxyl-terminal hydrolase 1 isoform X1 [K11832; EC 3.4.19.12]
- ube2t (133487380): ubiquitin-conjugating enzyme E2 T [K13960; EC 2.3.2.23]
- cenpx (133465910): centromere protein X [K15360]
- 133488697: WD repeat-containing protein 48 [K15361]
- brip1 (133482200): Fanconi anemia group J protein isoform X1 [K15362; EC 5.6.2.3]
- fan1 (133478557): fanconi-associated nuclease 1 [K15363; EC 3.1.21.-, 3.1.4.1]
- rmi2 (133466553): RecQ-mediated genome instability protein 2 [K15365]
- poln (133472504): DNA polymerase nu isoform X1 [K16618; EC 2.7.7.7]

The pathway described above: Fanconi anemia pathway - Phyllopteryx taeniolatus (common seadragon)
KEGG pathway ptao03460
Class: Genetic Information Processing > Replication and repair
